D-ribose degradation in Ralstonia insidiosa

Class: Carbohydrate metabolism. Proteins placed by automatic annotation (unreviewed entries).

Sub-pathway: D-ribose 5-phosphate from beta-D-ribopyranose
Step 2 of 2: ribokinase (EC 2.7.1.15). Genes: rbsK (A9Y76_11235, A0A191ZY44)
  D-ribose + ATP = D-ribose 5-phosphate + ADP + H(+) [RHEA:13697]
